Organism: Paenibacillus durus. Proteins placed by automatic annotation (unreviewed entries).

Other members. Genes: PDUR_13445 (A0A089HQ02), PDUR_18595 (A0A089HTK3)

Pathway: nitrate reduction (assimilation) (nitrogen metabolism) in Paenibacillus durus.
